One subsystem of 699240.12 (emmamglass/PATHGENN), a genome-scale metabolic model of Candidatus Lachnocurva vaginae: 3 reactions and 6 genes.
The model file names no subsystems; reactions are grouped by the subsystem or pathway that their identifiers have in BiGG, VMH, KEGG or MetaCyc, so a group may be only a fragment of its pathway.
The model names genes by KEGG entries, such as csci:HDCHBGLK_02934. These are probably homologs, not this organism's own genes.

- L-Alanine <=> D-Alanine in the cytosol. ALAR (EC 5.1.1.1), encoded by csci:HDCHBGLK_02934.
- (Ribitol phosphate)n + ATP + D-Alanine <=> O-D-Alanyl-poly(ribitol phosphate) + PPi + AMP + H+ in the cytosol. D-Alanine:poly(ribitol phosphate) ligase (AMP-forming) (EC 6.1.1.13), encoded by pxv:FXF36_01030 or rto:RTO_03400 or rto:RTO_03380 or hsd:SD1D_1577.
- ATP + 2 D-Alanine => ADP + Phosphate + H+ + Ala-Ala in the cytosol. ALAALAr (EC 6.3.2.4), encoded by esr:ES1_10970.

Genes: csci:HDCHBGLK_02934, pxv:FXF36_01030, rto:RTO_03400, rto:RTO_03380, hsd:SD1D_1577, esr:ES1_10970

Subsystem: D-Alanine metabolism